Organism: Solanum tuberosum
Source: MapMan bin assignment (Mercator4 v7, UniTato)

5 (2):
Soltu.DM.09G000450, Soltu.DM.02G017950

Subcluster H *(CPL3/4) (2):
Soltu.DM.12G017110, Soltu.DM.07G000520

1 (2):
Soltu.DM.02G014290 Soltu.DM.04G016640

Subcluster D (1):
Soltu.DM.02G015080

Subcluster E (3):
Soltu.DM.06G009410, Soltu.DM.05G022600, Soltu.DM.06G009420

4 (2):
Soltu.DM.07G027110, Soltu.DM.10G001160

Subcluster I (6):
Soltu.DM.02G009180, Soltu.DM.03G029130, Soltu.DM.06G025470, Soltu.DM.09G004320, Soltu.DM.09G004330, Soltu.DM.09G004340

Subcluster J (1):
Soltu.DM.01G042760

MapMan bin: Protein modification > dephosphorylation > protein serine/threonine protein phosphatase activities > FCP aspartate-based protein phosphatase activities
Identifier: 18.5.1.3
Parent bin: Protein modification > dephosphorylation > protein serine/threonine protein phosphatase activities
Child terms with annotated genes: 18 > 5 > 1 > 3 > 5 (2); Protein modification > dephosphorylation > protein serine/threonine protein phosphatase activities > FCP aspartate-based protein phosphatase activities > subcluster H protein phosphatase *(CPL3/4) (2); 18 > 5 > 1 > 3 > 1 (2); Protein modification > dephosphorylation > protein serine/threonine protein phosphatase activities > FCP aspartate-based protein phosphatase activities > subcluster D protein phosphatase (1); Protein modification > dephosphorylation > protein serine/threonine protein phosphatase activities > FCP aspartate-based protein phosphatase activities > subcluster E protein phosphatase (3); 18 > 5 > 1 > 3 > 4 (2); Protein modification > dephosphorylation > protein serine/threonine protein phosphatase activities > FCP aspartate-based protein phosphatase activities > subcluster I protein phosphatase (6); Protein modification > dephosphorylation > protein serine/threonine protein phosphatase activities > FCP aspartate-based protein phosphatase activities > subcluster J protein phosphatase (1)
